Transport in Lutibacter flavus DSM 27993
Subsystem of EMBL GEMs Lutibacter flavus DSM 27993, a genome-scale metabolic model of Lutibacter flavus DSM 27993. It holds 49 reactions and 35 genes.
The model file names no subsystems; reactions are grouped by the subsystem or pathway that their identifiers have in BiGG, VMH, KEGG or MetaCyc, so a group may be only a fragment of its pathway.

- L Arabinitol [extracellular space] <-> L Arabinitol [cytosol]. L arabinitol transport via passive diffusion, no gene assigned.
- 4-Aminobenzoate [extracellular space] <-> 4-Aminobenzoate [cytosol]. 4 aminobenzoate extracellular to cytosol, no gene assigned.
- Adenosine [extracellular space] + H+ [extracellular space] -> Adenosine [cytosol] + H+ [cytosol]. Adenosine transport in via proton symport, encoded by WP_089379488.1.
- Putrescine [cytosol] + Agmatine [periplasm] <-> Agmatine [cytosol] + Putrescine [periplasm]. Agmatine/putrescine antiporter (periplasm), no gene assigned.
- L-Arabinose [extracellular space] + H+ [extracellular space] <-> L-Arabinose [cytosol] + H+ [cytosol]. L-arabinose transport via proton symport, encoded by WP_089377371.1 or WP_089378067.1 or WP_089378817.1.
- ATP [cytosol] + Calcium [cytosol] + H2O [cytosol] -> ADP [cytosol] + H+ [cytosol] + Phosphate [cytosol] + Calcium [extracellular space]. Calcium efflux  via ABC system (EC 3.6.3, 3.6.3.8), encoded by WP_089377883.1.
- ATP [cytosol] + Cadmium [cytosol] + H2O [cytosol] -> ADP [cytosol] + H+ [cytosol] + Phosphate [cytosol] + Cadmium [extracellular space]. Cadmium transport out via ABC system (EC 3.6.3.46), encoded by WP_089378796.1.
- Cadmium [cytosol] + H+ [extracellular space] + Potassium [extracellular space] -> H+ [cytosol] + Potassium [cytosol] + Cadmium [extracellular space]. Cadminum transport out via antiport, encoded by WP_089377734.1.
- Citrate [extracellular space] + H+ [extracellular space] + Nickel [extracellular space] -> Citrate [cytosol] + H+ [cytosol] + Nickel [cytosol]. Citrate transport in via Ni complex, no gene assigned.
- Co2+ [cytosol] <-> Co2+ [extracellular space]. Cobalt (Co+2) transport via diffusion (extracellular to cytoplasm), encoded by WP_089377567.1.
- ATP [cytosol] + Cu2+ [cytosol] + H2O [cytosol] -> ADP [cytosol] + H+ [cytosol] + Phosphate [cytosol] + Cu2+ [extracellular space]. Copper export via ATPase (EC 3.6.3.4), encoded by WP_089379646.1.
- Cytidine [extracellular space] + H+ [extracellular space] -> Cytidine [cytosol] + H+ [cytosol]. Cytidine transport in via proton symport, encoded by WP_089379488.1.
- D-Alanine [extracellular space] + H+ [extracellular space] <-> D-Alanine [cytosol] + H+ [cytosol]. D-alanine transport via proton symport, encoded by WP_089378551.1.
- Dodecanoate (n-C12:0) [periplasm] + H+ [periplasm] -> Dodecanoate (n-C12:0) [cytosol] + H+ [cytosol]. Dodecanoate transport via proton symport, no gene assigned.
- H+ [extracellular space] + Dextrin [extracellular space] -> H+ [cytosol] + Dextrin [cytosol]. Dextrin transport in via proton symport, no gene assigned.
- H+ [extracellular space] + D-Serine [extracellular space] <-> H+ [cytosol] + D-Serine [cytosol]. D-serine transport via proton symport, encoded by WP_089378551.1.
- ATP [cytosol] + H2O [cytosol] + Fe2+ [extracellular space] -> ADP [cytosol] + Fe2+ [cytosol] + H+ [cytosol] + Phosphate [cytosol]. Iron (II) transport via ABC system, encoded by WP_089377986.1.
- D-Fructose [periplasm] + H+ [periplasm] -> D-Fructose [cytosol] + H+ [cytosol]. D-fructose transport in via proton symport (periplasm), encoded by WP_089377371.1.
- Fumarate [extracellular space] + H+ [extracellular space] <-> Fumarate [cytosol] + H+ [cytosol]. Fumarate reversible transport via symport, encoded by WP_089378713.1.
- D-Galactose [extracellular space] + H+ [extracellular space] -> D-Galactose [cytosol] + H+ [cytosol]. D galactose transport in via proton symport, encoded by WP_089376887.1 or WP_089377371.1.
- Phosphoenolpyruvate [cytosol] + Galactitol [extracellular space] -> Galactitol 1-phosphate [cytosol] + Pyruvate [cytosol]. Galactitol transport via PEP:Pyr PTS, no gene assigned.
- D-Galacturonate [extracellular space] + H+ [extracellular space] <-> D-Galacturonate [cytosol] + H+ [cytosol]. D-galacturonate transport via proton symport, reversible, encoded by WP_089376746.1.
- D-Gluconate [extracellular space] + H+ [extracellular space] <-> D-Gluconate [cytosol] + H+ [cytosol]. D-gluconate transport via proton symport, reversible, encoded by WP_089377710.1.
- D-Glucuronate [extracellular space] + H+ [extracellular space] <-> D-Glucuronate [cytosol] + H+ [cytosol]. D-glucuronate transport via proton symport, reversible, encoded by WP_089376746.1.
- ATP [cytosol] + H2O [cytosol] + Beta-1,3/1,4-glucan (Barley, n=6, Glc beta1->3,4 Glc) [extracellular space] -> ADP [cytosol] + H+ [cytosol] + Phosphate [cytosol] + Beta-1,3/1,4-glucan (Barley, n=6, Glc beta1->3,4 Glc) [cytosol]. Glucan transport via ATP transporter, no gene assigned.
- ATP [cytosol] + H2O [cytosol] + Beta-1,3/1,4-glucan (Barley, n=4, Glc beta1->3,4 Glc) [extracellular space] -> ADP [cytosol] + H+ [cytosol] + Phosphate [cytosol] + Beta-1,3/1,4-glucan (Barley, n=4, Glc beta1->3,4 Glc) [cytosol]. Glucan transport via ATP transporter, no gene assigned.
- L-Glutamate [extracellular space] + H+ [extracellular space] <-> L-Glutamate [cytosol] + H+ [cytosol]. L glutamate transport via proton symport  reversible, encoded by WP_089376808.1.
- H+ [periplasm] + Hexadecanoate (n-C16:0) [periplasm] -> H+ [cytosol] + Hexadecanoate (n-C16:0) [cytosol]. Hexadecanoate transport via proton symport, encoded by WP_089376450.1.
- H+ [extracellular space] + Myo-Inositol [extracellular space] <-> H+ [cytosol] + Myo-Inositol [cytosol]. Inositol transport in via proton symport, encoded by WP_089378813.1.
- Potassium [extracellular space] -> Potassium [cytosol]. Potassium transport via uniport (facilitated diffusion), encoded by WP_089376876.1.
- ATP [cytosol] + H2O [cytosol] + Laminaribiose [extracellular space] -> ADP [cytosol] + H+ [cytosol] + Phosphate [cytosol] + Laminaribiose [cytosol]. Laminoribiose transport via ABC-transporter, no gene assigned.
- L-Lactate [cytosol] + Sodium [cytosol] + 2 H+ [extracellular space] + L-Malate [extracellular space] -> 2 H+ [cytosol] + L-Malate [cytosol] + L-Lactate [extracellular space] + Sodium [extracellular space]. Malate HNa lactate antiporter, encoded by WP_089379081.1.
- H+ [extracellular space] + L-Malate [extracellular space] <-> H+ [cytosol] + L-Malate [cytosol]. L malate reversible transport via proton symport, encoded by WP_089378713.1.
- ATP [cytosol] + H2O [cytosol] + Maltoheptaose [extracellular space] -> ADP [cytosol] + H+ [cytosol] + Maltoheptaose [cytosol] + Phosphate [cytosol]. MALTHPabc, no gene assigned.
- Magnesium [extracellular space] -> Magnesium [cytosol]. Magnesium transport in/out via permease (no H+), encoded by WP_089377567.1 or WP_089377916.1 or WP_089379073.1.
- H+ [extracellular space] + Mn2+ [extracellular space] -> H+ [cytosol] + Mn2+ [cytosol]. Manganese transport in via proton symport, encoded by WP_089377111.1.
- H+ [periplasm] + Ammonium [periplasm] -> H+ [cytosol] + Ammonium [cytosol]. Ammonia ireversible transport (periplasm), encoded by WP_089379256.1.
- ATP [cytosol] + H2O [cytosol] + Phosphate [extracellular space] -> ADP [cytosol] + H+ [cytosol] + 2 Phosphate [cytosol]. Phosphate transport via ABC system (EC 3.6.3.27), encoded by WP_089378128.1.
- 3 Sodium [extracellular space] + Phosphate [extracellular space] -> 3 Sodium [cytosol] + Phosphate [cytosol]. Phosphate transport in/out via three Na+ symporter, encoded by WP_089377825.1.
- 3 H+ [cytosol] + Nicotinamide adenine dinucleotide [cytosol] + Ferredoxin (reduced form 4:2) [cytosol] -> Nicotinamide adenine dinucleotide - reduced [cytosol] + 2 H+ [extracellular space] + Ferredoxin (oxidized form 4:2) [cytosol]. Ferredoxin:NAD oxidoreductase ( 2 protons traslocation), encoded by WP_089379092.1 and WP_089379093.1 and WP_089379094.1 and WP_089379095.1 and WP_089379096.1 and WP_089379097.1.
- H+ [extracellular space] + Sulfate [extracellular space] -> H+ [cytosol] + Sulfate [cytosol]. Sulfate transport in via proton symport, encoded by WP_089378318.1 or WP_089378901.1.
- Sulfur [extracellular space] <-> Sulfur [cytosol]. Sulfur diffusion, spontaneous (no gene).
- H+ [extracellular space] + Thymidine [extracellular space] -> H+ [cytosol] + Thymidine [cytosol]. Thymidine transport in via proton symport, encoded by WP_089379488.1.
- H+ [periplasm] + Tetradecanoate (n-C14:0) [periplasm] -> H+ [cytosol] + Tetradecanoate (n-C14:0) [cytosol]. Tetradecanoate transport via proton symport, no gene assigned.
- ATP [cytosol] + H2O [cytosol] + Xylotriose [extracellular space] -> ADP [cytosol] + H+ [cytosol] + Phosphate [cytosol] + Xylotriose [cytosol]. Xylotriose ABC transport, no gene assigned.
- ATP [cytosol] + H2O [cytosol] + Xylan (4 backbone units, 1 glcur side chain) [extracellular space] -> ADP [cytosol] + H+ [cytosol] + Phosphate [cytosol] + Xylan (4 backbone units, 1 glcur side chain) [cytosol]. Oligo-xylan ABC transport, no gene assigned.
- ATP [cytosol] + H2O [cytosol] + Xylobiose [extracellular space] -> ADP [cytosol] + H+ [cytosol] + Phosphate [cytosol] + Xylobiose [cytosol]. Xylobiose ABC transport, no gene assigned.
- H+ [extracellular space] + D-Xylose [extracellular space] -> H+ [cytosol] + D-Xylose [cytosol]. D-xylose transport in via proton symport, encoded by WP_089377371.1 or WP_089378192.1.
- Zinc [cytosol] + H+ [extracellular space] + Potassium [extracellular space] -> H+ [cytosol] + Potassium [cytosol] + Zinc [extracellular space]. Zinc transport out via antiport, encoded by WP_089377734.1.